A0A8I6A0M5
Organism: Rattus norvegicus (translated from human by orthology)
Identifier: A0A8I6A0M5

Regulation collected from pathway and interaction resources:
A6JBF3 activates A0A8I6A0M5 [HPRD, SIGNOR; PMID 9234731]
Prkaca acts on A0A8I6A0M5 [iPTMnet; PMID 8413199]
Signalling regulators without a cited paper, each inhibits A0A8I6A0M5: A0A8I5ZY95, Crebbp, Ep300, F1M4Q6, Myod1 [Wang]
Signalling regulators without a cited paper, each activates A0A8I6A0M5: A6IGC9, Csnk2a1, Mapkapk3, Pik3c3 [Wang]
Myog induces transcription of A0A8I6A0M5 [ExTRI, GEREDB, SIGNOR; PMID 7739551, 7852366, 9056635, 9186058]
Mef2a induces transcription of A0A8I6A0M5 [ExTRI, SIGNOR, TFactS; PMID 7739551, 7852366, 9056635]
A0A0G2JSI8 regulates transcription of A0A8I6A0M5 [HTRIdb; PMID 20610535]
Mef2c induces transcription of A0A8I6A0M5 [SIGNOR; PMID 7739551]
Mef2d induces transcription of A0A8I6A0M5 [SIGNOR; PMID 7739551]
Binding partners, no direction known: Id1 [Cui2007, HPRD, NetPath, SPIKE, Wang; PMID 9242638]; Id2 [Cui2007, HPRD, NetPath, SPIKE, Wang; PMID 9242638]; Id3 [Cui2007, HPRD, NetPath, SPIKE, Wang; PMID 9242638]; Tcf12 [HINT, IntAct; PMID 33961781, 21516116]